Organism: Flavobacterium defluvii. Proteins placed by automatic annotation (unreviewed entries).

Sub-pathway: CMP-3-deoxy-D-manno-octulosonate from 3-deoxy-D-manno-octulosonate and CTP
Step 1 of 1: 3-deoxy-manno-octulosonate cytidylyltransferase (EC 2.7.7.38). Genes: kdsB (SAMN05443663_11152, A0A1M5VLT4)
  3-deoxy-alpha-D-manno-oct-2-ulosonate + CTP = CMP-3-deoxy-beta-D-manno-octulosonate + diphosphate [RHEA:23448]

Pathway: CMP-3-deoxy-D-manno-octulosonate biosynthesis (nucleotide-sugar biosynthesis) in Flavobacterium defluvii.
